EMBL GEMs Psychrobacter urativorans R10 10B: Exchange and demand reactions
Organism: Psychrobacter urativorans R10 10B
113 reactions.

Boundary reactions, extracellular space, both ways: H2O; H+; 2-Phosphoglycolate; L-Leucine; 3-Oxoadipate; 4-Hydroxybenzoate; L-Alanine; Chloride; Acetaldehyde; Acetate; Choline; Phosphate; Ammonium; Adenine; 2-Oxoglutarate; L-Malate; D-Alanyl-D-alanine; L-Asparagine; D-Alanine; L-Glutamine; Glycine; L-Serine; L-Threonine; L-Arginine; Allantoin; Fe3+; L-Lysine; L-Aspartate; Arsenite; Arsenate; Potassium; L-Proline; Methanol; Butanol; Butyrate (n-C4:0); Benzoate; Calcium; Magnesium; Mn2+; Co2+; Zinc; Succinate; Formate; Cold adapted KDO(2)-lipid (A); Oxalate; CO2; Coniferol; Cu2+; Cyanate; O2; L-Cystathionine; L-Glutamate; Decanoate (n-C10:0); D-Lactate; Ethanol; H2; Fe2+; Fumarate; Sn-Glycero-3-phosphoethanolamine; Reduced glutathione; D-Glucuronate; Glycerol 3-phosphate; Glycine betaine; Glycolate; Glycerol; Oxidized glutathione; Hydrogen peroxide; Guanine; Hydrogen sulfide; 3-hydroxycinnamic acid; Protoheme; 4-Hydroxyphenylacetate; 3-(3-hydroxy-phenyl)propionate; Hypoxanthine; Taurine; L-Isoleucine; Myo-Inositol; KDO(2)-lipid IV(A); Lipoate; L-Lactate; L-Methionine; Molybdate; Undecaprenyl diphosphate; NMN; Nicotinamide; Nitrite; Nitrate; Nitric oxide; Octanoate (n-C8:0); Phenylacetic acid; Propionate (n-C3:0); Phenylpropanoate; L-Prolinylglycine; Putrescine; Pyruvate; Sulfate; L-Valine; Spermidine; Sulfite; Sulfur; Thymine; Toluene; Thiosulfate; Undecaprenyl phosphate; Uracil; Xanthine; Xanthosine.

Boundary reactions, cytosol, leaves the system: 2-Octaprenyl-6-hydroxyphenol; P-Cresol; 5'-deoxyribose; Lipoate (protein bound); Molybdate; Siroheme.